Ubiquinone and other terpenoid-quinone biosynthesis - Frigidibacter mobilis
KEGG pathway daa00130
Organism: Frigidibacter mobilis (Prokaryotes > Bacteria > Alphaproteobacteria > Frigidibacter)
Genes are placed on KEGG's reference pathway by orthology. The organism may not use every step.
Class: Metabolism > Metabolism of cofactors and vitamins

[Ubiquinone biosynthesis, prokaryotes, chorismate (+ polyprenyl-PP) => ubiquinol (module M00117, partly present)]
Step 1: Chorismate <=> 4-Hydroxybenzoate. Reaction R01302. No gene is listed for this step.
Step 2: 4-Hydroxybenzoate + all-trans-Polyprenyl diphosphate => 4-Hydroxy-3-polyprenylbenzoate. all-trans-Polyprenyl diphosphate + 4-Hydroxybenzoate <=> 4-Hydroxy-3-polyprenylbenzoate + Diphosphate (R05000, EC 2.5.1.39). Catalysed by 4-hydroxybenzoate polyprenyltransferase: AKL17_4223.
Step 3: 4-Hydroxy-3-polyprenylbenzoate => 2-Polyprenylphenol. Reaction R04985. No gene is listed for this step.
Step 4: 2-Polyprenylphenol => 2-Polyprenyl-6-hydroxyphenol. Reaction R08768. No gene is listed for this step.
Step 5: 2-Polyprenyl-6-hydroxyphenol => 2-Polyprenyl-6-methoxyphenol. 2-Polyprenyl-6-hydroxyphenol + S-Adenosyl-L-methionine <=> 2-Polyprenyl-6-methoxyphenol + S-Adenosyl-L-homocysteine (R08769, EC 2.1.1.222). Catalysed by 2-polyprenyl-6-hydroxyphenyl methylase / 3-demethylubiquinone-9 3-methyltransferase: AKL17_4580.
Step 6: 2-Polyprenyl-6-methoxyphenol => 2-Methoxy-6-all-trans-polyprenyl-1,4-benzoquinol. 2-Polyprenyl-6-methoxyphenol + Oxygen <=> 2-Methoxy-6-all-trans-polyprenyl-1,4-benzoquinol + H2O (R12658, EC 1.14.13.-). Catalysed by 2-octaprenyl-6-methoxyphenol hydroxylase: AKL17_2695, AKL17_4652.
Step 7: 2-Methoxy-6-all-trans-polyprenyl-1,4-benzoquinol => 5-Methoxy-2-methyl-3-(all-trans-polyprenyl)benzene-1,4-diol. S-Adenosyl-L-methionine + 2-Methoxy-6-all-trans-polyprenyl-1,4-benzoquinol <=> S-Adenosyl-L-homocysteine + 5-Methoxy-2-methyl-3-(all-trans-polyprenyl)benzene-1,4-diol (R09737, EC 2.1.1.201). Catalysed by demethylmenaquinone methyltransferase / 2-methoxy-6-polyprenyl-1,4-benzoquinol methylase: AKL17_0805.
Step 8: 5-Methoxy-2-methyl-3-(all-trans-polyprenyl)benzene-1,4-diol => 3-Demethylubiquinol. Reaction R12067. No gene is listed for this step.
Step 9: 3-Demethylubiquinol => Ubiquinol. S-Adenosyl-L-methionine + 3-Demethylubiquinol <=> S-Adenosyl-L-homocysteine + Ubiquinol (R12657, EC 2.1.1.64). Catalysed by 2-polyprenyl-6-hydroxyphenyl methylase / 3-demethylubiquinone-9 3-methyltransferase: AKL17_4580.

[Further reactions]
- Demethylmenaquinol => Menaquinol. Demethylmenaquinol + S-Adenosyl-L-methionine <=> Menaquinol + S-Adenosyl-L-homocysteine (R09736, EC 2.1.1.163). Catalysed by demethylmenaquinone methyltransferase / 2-methoxy-6-polyprenyl-1,4-benzoquinol methylase: AKL17_0805.
- Phylloquinone => Phylloquinol. Phylloquinone + NADH + H+ <=> Phylloquinol + NAD+ (R03816, EC 1.6.5.2). Catalysed by NAD(P)H dehydrogenase (quinone): AKL17_0256; NAD(P)H dehydrogenase (quinone): AKL17_2913.
- Menaquinone => Menaquinol. Menaquinone + H+ + NADH <=> Menaquinol + NAD+ (R02964, EC 1.6.5.2). Catalysed by NAD(P)H dehydrogenase (quinone): AKL17_0256; NAD(P)H dehydrogenase (quinone): AKL17_2913.
- 2-Polyprenyl-6-methoxyphenol + Oxygen <=> 2-Polyprenyl-6-methoxy-1,4-benzoquinone + H2O (R08773, EC 1.14.13.-). Catalysed by 2-octaprenyl-6-methoxyphenol hydroxylase: AKL17_2695, AKL17_4652.
- 2-Polyprenyl-6-methoxy-1,4-benzoquinone + S-Adenosyl-L-methionine <=> 2-Polyprenyl-3-methyl-6-methoxy-1,4-benzoquinone + S-Adenosyl-L-homocysteine (R08774). Catalysed by demethylmenaquinone methyltransferase / 2-methoxy-6-polyprenyl-1,4-benzoquinol methylase: AKL17_0805.
